Organism: Saccharum spontaneum
Source: MapMan bin assignment (PLAZA 5.0)

Genes assigned to this bin (4):
Sspon.02G0027830-1A, Sspon.02G0027830-2B, Sspon.02G0027830-4D, Sspon.02G0027830-3C

MapMan bin: RNA processing > pre-mRNA splicing > U2-type-intron-specific major spliceosome > U5 small nuclear ribonucleoprotein particle (snRNP) > protein factor (PRPF6/PRP1/STA1)
Identifier: 16.2.1.4.5
Parent bin: RNA processing > pre-mRNA splicing > U2-type-intron-specific major spliceosome > U5 small nuclear ribonucleoprotein particle (snRNP)
